L-methionine biosynthesis via salvage pathway in Schizosaccharomyces octosporus yFS286

Class: Amino-acid biosynthesis. Proteins placed by automatic annotation (unreviewed entries).

Sub-pathway: S-methyl-5-thio-alpha-D-ribose 1-phosphate from S-methyl-5'-thioadenosine (phosphorylase route)
Step 1 of 1: S-methyl-5'-thioadenosine phosphorylase (EC 2.4.2.28). Genes: SOCG_02049 (S9PZU6)
  S-methyl-5'-thioadenosine + phosphate = 5-(methylsulfanyl)-alpha-D-ribose 1-phosphate + adenine [RHEA:11852]

Sub-pathway: L-methionine from S-methyl-5-thio-alpha-D-ribose 1-phosphate
Step 1 of 6: S-methyl-5-thioribose-1-phosphate isomerase (EC 5.3.1.23). Genes: MRI1 (SOCG_01393, S9QY15)
  5-(methylsulfanyl)-alpha-D-ribose 1-phosphate = 5-(methylsulfanyl)-D-ribulose 1-phosphate [RHEA:19989]
Step 2 of 6: methylthioribulose 1-phosphate dehydratase (EC 4.2.1.109). Genes: MDE1 (SOCG_04375, S9PMW7)
  5-(methylsulfanyl)-D-ribulose 1-phosphate = 5-methylsulfanyl-2,3-dioxopentyl phosphate + H2O [RHEA:15549]
Step 5 of 6: acireductone dioxygenase (Ni(2+)-requiring) (EC 1.13.11.53); acireductone dioxygenase (Fe(2+)-requiring) (EC 1.13.11.54). Genes: ADI1 (SOCG_01252, S9PP81)
  1,2-dihydroxy-5-(methylsulfanyl)pent-1-en-3-one + O2 = 3-(methylsulfanyl)propanoate + CO + formate + 2 H(+) [RHEA:14161]
  1,2-dihydroxy-5-(methylsulfanyl)pent-1-en-3-one + O2 = 4-methylsulfanyl-2-oxobutanoate + formate + 2 H(+) [RHEA:24504]
